Carbohydrate metabolism > sucrose metabolism > biosynthesis > sucrose-phosphate phosphatase
Zea mays, MapMan bin assignment (MapMan store resource 537)

Identifier: 3.1.2.8
Parent bin: Carbohydrate metabolism > sucrose metabolism > biosynthesis

Genes assigned to this bin (3):
- Zm00001d035346
- LOC541868 (sucrose-phosphatase 1)
- LOC542661 (sucrose-phosphatase)
